Pathway: Cysteine and methionine metabolism - Paenarthrobacter sp. GOM3
KEGG pathway pago00270
Organism: Paenarthrobacter sp. GOM3 (Prokaryotes > Bacteria > Actinomycetota > Paenarthrobacter)
The steps and any description are KEGG's general ones. This genome's genes are matched to them by orthology.
Class: Metabolism > Amino acid metabolism

[Cysteine biosynthesis, serine => cysteine (module M00021, complete in this genome)]
1) L-Serine <=> O-Acetyl-L-serine. L-Serine + Acetyl-CoA <=> O-Acetyl-L-serine + CoA (R00586, EC 2.3.1.30). Catalysed by serine O-acetyltransferase: epsC (IRJ34_03145), epsC (IRJ34_12145).
2) O-Acetyl-L-serine + Hydrogen sulfide => L-Cysteine. O-Acetyl-L-serine + Hydrogen sulfide <=> L-Cysteine + Acetate (R00897, EC 2.5.1.47). Catalysed by cysteine synthase: cysK (IRJ34_12140), IRJ34_13165.

[Methionine biosynthesis, aspartate => homoserine => methionine (module M00017, partly present)]
1) L-Aspartate => 4-Phospho-L-aspartate. ATP + L-Aspartate <=> ADP + 4-Phospho-L-aspartate (R00480, EC 2.7.2.4). Catalysed by aspartate kinase: IRJ34_02800.
2) 4-Phospho-L-aspartate => L-Aspartate 4-semialdehyde. L-Aspartate 4-semialdehyde + Orthophosphate + NADP+ <=> 4-Phospho-L-aspartate + NADPH + H+ (R02291, EC 1.2.1.11). Catalysed by aspartate-semialdehyde dehydrogenase: asd (IRJ34_14995).
3) L-Aspartate 4-semialdehyde <=> L-Homoserine. L-Homoserine + NAD+ <=> L-Aspartate 4-semialdehyde + NADH + H+ (R01773, EC 1.1.1.3). Catalysed by homoserine dehydrogenase: IRJ34_09335, IRJ34_13085, IRJ34_20575. Alternatively: L-Homoserine + NADP+ <=> L-Aspartate 4-semialdehyde + NADPH + H+ (R01775, EC 1.1.1.3). Catalysed by homoserine dehydrogenase: IRJ34_09335, IRJ34_13085, IRJ34_20575.
4) L-Homoserine <=> O-Succinyl-L-homoserine. Succinyl-CoA + L-Homoserine <=> CoA + O-Succinyl-L-homoserine (R01777, EC 2.3.1.46). Catalysed by homoserine O-acetyltransferase/O-succinyltransferase: IRJ34_07045.
5) O-Succinyl-L-homoserine => L-Cystathionine. O-Succinyl-L-homoserine + L-Cysteine <=> L-Cystathionine + Succinate (R03260, EC 2.5.1.48). Catalysed by cystathionine gamma-synthase: IRJ34_03995, IRJ34_15180.
6) From the product of step 3: L-Homoserine => O-Phospho-L-homoserine. ATP + L-Homoserine <=> ADP + O-Phospho-L-homoserine (R01771, EC 2.7.1.39). Catalysed by homoserine kinase: thrB (IRJ34_13075).
7) O-Phospho-L-homoserine => L-Cystathionine. Reaction R13363. No gene is listed for this step.
8) L-Cystathionine => L-Homocysteine. Reaction R01286. No gene is listed for this step.
9) L-Homocysteine => L-Methionine. 5-Methyltetrahydropteroyltri-L-glutamate + L-Homocysteine <=> Tetrahydropteroyltri-L-glutamate + L-Methionine (R04405, EC 2.1.1.14). Catalysed by 5-methyltetrahydropteroyltriglutamate--homocysteine methyltransferase: IRJ34_20195.

[Methionine degradation (module M00035, partly present)]
1) L-Methionine => S-Adenosyl-L-methionine. Orthophosphate + Diphosphate + S-Adenosyl-L-methionine <=> ATP + L-Methionine + H2O (R00177, EC 2.5.1.6). Catalysed by S-adenosylmethionine synthetase: metK (IRJ34_11395).
2) S-Adenosyl-L-methionine => S-Adenosyl-L-homocysteine. Reaction R04858. No gene is listed for this step.
3) S-Adenosyl-L-homocysteine => L-Homocysteine. S-Adenosyl-L-homocysteine + H2O <=> Adenosine + L-Homocysteine (R00192, EC 3.13.2.1). Catalysed by adenosylhomocysteinase: ahcY (IRJ34_06380).
4) L-Serine + L-Homocysteine => L-Cystathionine. L-Serine + L-Homocysteine <=> L-Cystathionine + H2O (R01290, EC 4.2.1.22). Catalysed by cystathionine beta-synthase: IRJ34_15185, IRJ34_18105.

[Further reactions]
  5'-Methylthioadenosine => S-Methyl-5-thio-D-ribose 1-phosphate. 5'-Methylthioadenosine + Orthophosphate <=> Adenine + S-Methyl-5-thio-D-ribose 1-phosphate (R01402, EC 2.4.2.28). Catalysed by purine-nucleoside/S-methyl-5'-thioadenosine phosphorylase / adenosine deaminase: IRJ34_08585.
  Methanethiol => L-Methionine. O-Acetyl-L-homoserine + Methanethiol <=> L-Methionine + Acetate (R00651, EC 2.5.1.49). Catalysed by O-acetylhomoserine (thiol)-lyase: IRJ34_02570, IRJ34_07040.
  5'-Methylthioadenosine => 5'-S-Methyl-5'-thioinosine. 5'-Methylthioadenosine + H2O <=> 5'-S-Methyl-5'-thioinosine + Ammonia (R09660, EC 3.5.4.31). Catalysed by 5-methylthioadenosine/S-adenosylhomocysteine deaminase: IRJ34_09690.
  L-Homocysteine => L-Methionine. S-Methyl-L-methionine + L-Homocysteine <=> 2 L-Methionine (R11063, EC 2.1.1.10). Catalysed by homocysteine S-methyltransferase: mmuM (IRJ34_15510).
  S-Inosyl-L-homocysteine => S-Adenosyl-L-homocysteine. S-Adenosyl-L-homocysteine + H2O <=> S-Inosyl-L-homocysteine + Ammonia (R00193, EC 3.5.4.28). Catalysed by 5-methylthioadenosine/S-adenosylhomocysteine deaminase: IRJ34_09690.
  L-Homoserine => O-Acetyl-L-homoserine. Acetyl-CoA + L-Homoserine <=> CoA + O-Acetyl-L-homoserine (R01776, EC 2.3.1.31). Catalysed by homoserine O-acetyltransferase/O-succinyltransferase: IRJ34_07045.
  O-Acetyl-L-homoserine => L-Homocysteine. O-Acetyl-L-homoserine + Hydrogen sulfide <=> L-Homocysteine + Acetate (R01287, EC 2.5.1.49). Catalysed by O-acetylhomoserine (thiol)-lyase: IRJ34_02570, IRJ34_07040.
  O-Acetyl-L-homoserine => L-Homocysteine. O-Acetyl-L-homoserine + Thiosulfate + Thioredoxin + H+ <=> L-Homocysteine + Sulfite + Thioredoxin disulfide + Acetate (R02026). Catalysed by cystathionine gamma-synthase: IRJ34_03995, IRJ34_15180; O-acetylhomoserine (thiol)-lyase: IRJ34_02570, IRJ34_07040.
  O-Acetyl-L-homoserine => L-Cystathionine. O-Acetyl-L-homoserine + L-Cysteine <=> L-Cystathionine + Acetate (R03217, EC 2.5.1.48). Catalysed by cystathionine gamma-synthase: IRJ34_03995, IRJ34_15180.
  O-Succinyl-L-homoserine => 2-Oxobutanoate. O-Succinyl-L-homoserine + H2O <=> 2-Oxobutanoate + Succinate + Ammonia (R00999, EC 2.5.1.48). Catalysed by cystathionine gamma-synthase: IRJ34_03995, IRJ34_15180.
  2-Oxobutanoate <=> (S)-2-Aminobutanoate. (S)-2-Aminobutanoate + 2-Oxoglutarate <=> 2-Oxobutanoate + L-Glutamate (R10991, EC 2.6.1.42). Catalysed by branched-chain amino acid aminotransferase: IRJ34_12555.
  O-Succinyl-L-homoserine => L-Homocysteine. O-Succinyl-L-homoserine + Hydrogen sulfide <=> L-Homocysteine + Succinate (R01288, EC 2.5.1.48, 2.5.1.-). Catalysed by cystathionine gamma-synthase: IRJ34_03995, IRJ34_15180; O-succinylhomoserine sulfhydrylase: IRJ34_18130.
  3-Sulfino-L-alanine => 3-Sulfinylpyruvate. 3-Sulfino-L-alanine + 2-Oxoglutarate <=> 3-Sulfinylpyruvate + L-Glutamate (R02619, EC 2.6.1.1). Catalysed by aspartate aminotransferase: IRJ34_07825, IRJ34_14880.
  Mercaptopyruvate => Pyruvate. Mercaptopyruvate + Thioredoxin <=> Hydrogen sulfide + Pyruvate + Thioredoxin disulfide (R03105, EC 2.8.1.2). Catalysed by thiosulfate/3-mercaptopyruvate sulfurtransferase: IRJ34_03750, IRJ34_09050, IRJ34_13160.
  L-Cysteine <=> Mercaptopyruvate. L-Cysteine + 2-Oxoglutarate <=> Mercaptopyruvate + Glutamate (R00896, EC 2.6.1.1). Catalysed by aspartate aminotransferase: IRJ34_07825, IRJ34_14880.
  L-Cysteate <=> 3-Sulfopyruvate. L-Cysteate + 2-Oxoglutarate <=> 3-Sulfopyruvate + L-Glutamate (R02433, EC 2.6.1.1). Catalysed by aspartate aminotransferase: IRJ34_07825, IRJ34_14880.
  L-Serine => Dehydroalanine. L-Serine <=> Dehydroalanine + H2O (R00590, EC 4.3.1.17). Catalysed by L-serine dehydratase: IRJ34_04695, IRJ34_19030, IRJ34_19755.
  O-Phospho-L-serine <=> 3-Phosphonooxypyruvate. O-Phospho-L-serine + 2-Oxoglutarate <=> 3-Phosphonooxypyruvate + L-Glutamate (R04173, EC 2.6.1.52). Catalysed by phosphoserine aminotransferase: serC (IRJ34_04825).
  3-Phosphonooxypyruvate <=> 3-Phospho-D-glycerate. 3-Phospho-D-glycerate + NAD+ <=> 3-Phosphonooxypyruvate + NADH + H+ (R01513, EC 1.1.1.95). Catalysed by D-3-phosphoglycerate dehydrogenase / 2-oxoglutarate reductase: serA (IRJ34_12600).
  O-Phospho-L-serine => L-Cysteine. O-Phospho-L-serine + Hydrogen sulfide <=> L-Cysteine + Orthophosphate (R07274, EC 2.5.1.47). Catalysed by cysteine synthase: cysK, IRJ34_13165.

[Modules complete in this genome]
  Cysteine biosynthesis, serine => cysteine (M00021)
